Organism: Cenchrus purpureus
Source: MapMan bin assignment (PLAZA 5.0)

Phospholipid transverse translocation (44):
GWHGAORA000912, GWHGAORA002354, GWHGAORA003671, GWHGAORA004130, GWHGAORA004158, GWHGAORA006430, GWHGAORA006442, GWHGAORA007240, GWHGAORA007242, GWHGAORA011578, GWHGAORA015524, GWHGAORA016364, GWHGAORA017960, GWHGAORA017983, GWHGAORA019886, GWHGAORA019927, GWHGAORA023388, GWHGAORA023540, GWHGAORA026021, GWHGAORA027378, GWHGAORA027379, GWHGAORA027423, GWHGAORA029189, GWHGAORA033004, GWHGAORA036324,
GWHGAORA038631, GWHGAORA039099, GWHGAORA041979, GWHGAORA048591, GWHGAORA048593, GWHGAORA049360, GWHGAORA049394, GWHGAORA050682, GWHGAORA052483, GWHGAORA054153, GWHGAORA054195, GWHGAORA054201, GWHGAORA055809, GWHGAORA055810, GWHGAORA055857, GWHGAORA056795, GWHGAORA057278, GWHGAORA058544, GWHGAORA062928

TGD importer complex (8):
GWHGAORA008793, GWHGAORA021926, GWHGAORA023170, GWHGAORA030022, GWHGAORA046406, GWHGAORA047504, GWHGAORA062547, GWHGAORA062581

Cofactor (2):
GWHGAORA033171, GWHGAORA041795

Cofactor (3):
GWHGAORA014043, GWHGAORA035206, GWHGAORA046746

Long-chain acyl-CoA synthetase (9):
GWHGAORA003271, GWHGAORA005332, GWHGAORA010942, GWHGAORA038220, GWHGAORA038229, GWHGAORA040076, GWHGAORA040077, GWHGAORA042772, GWHGAORA042779

MapMan bin: Lipid metabolism > lipid trafficking > endoplasmic reticulum-plastid lipid transfer
Identifier: 5.8.2
Parent bin: Lipid metabolism > lipid trafficking
Child terms with annotated genes: Lipid metabolism > lipid trafficking > endoplasmic reticulum-plastid lipid transfer > phospholipid transverse translocation (44); Lipid metabolism > lipid trafficking > endoplasmic reticulum-plastid lipid transfer > TGD lipid importer complex (8); Lipid metabolism > lipid trafficking > endoplasmic reticulum-plastid lipid transfer > lipid trafficking cofactor (TGD4) (2); Lipid metabolism > lipid trafficking > endoplasmic reticulum-plastid lipid transfer > lipid trafficking cofactor (TGD5) (3); Lipid metabolism > lipid trafficking > endoplasmic reticulum-plastid lipid transfer > long-chain acyl-CoA synthetase (LACS9) (9)
